UDP-alpha-D-xylose biosynthesis in Rippkaea orientalis PCC 8801

Class: Nucleotide-sugar biosynthesis. Proteins placed by automatic annotation (unreviewed entries).

Other members. Genes: PCC8801_0893 (B7JZM8)
